Pathway: Protein processing in endoplasmic reticulum - Streptomyces subrutilus
KEGG pathway ssub04141
Organism: Streptomyces subrutilus (Prokaryotes > Bacteria > Actinomycetota > Streptomyces)
Derived from the reference map by orthology, which does not show that the pathway is active here.
Class: Genetic Information Processing > Folding, sorting and degradation

The endoplasmic reticulum (ER) is a subcellular organelle where proteins are folded with the help of lumenal chaperones. Newly synthesized peptides enter the ER via the sec61 pore and are glycosylated. Correctly folded proteins are packaged into transport vesicles that shuttle them to the Golgi complex. Misfolded proteins are retained within the ER lumen in complex with molecular chaperones. Proteins that are terminally misfolded bind to BiP and are directed toward degradation through the proteasome in a process called ER-associated degradation (ERAD). Accumulation of misfolded proteins in the ER causes ER stress and activates a signaling pathway called the unfolded protein response (UPR). In certain severe situations, however, the protective mechanisms activated by the UPR are not sufficient to restore normal ER function and cells die by apoptosis.

[Genes]
- CP968_29550: GNAT family N-acetyltransferase [K13525]
- CP968_03375: HSP90 family protein [K04079]
- CP968_17295: HSP90 family protein [K04079]
- CP968_01470: Hsp20/alpha crystallin family protein [K13993]
